Aminoacyl-tRNA biosynthesis - Dipodomys ordii (Ord's kangaroo rat)
KEGG pathway dord00970
Organism: Dipodomys ordii (Ord's kangaroo rat) (Eukaryotes > Animals > Mammals > Rodents)
The steps and any description are KEGG's general ones. This genome's genes are matched to them by orthology.
Class: Genetic Information Processing > Translation

## Reactions
* L-Tyrosine => L-Tyrosyl-tRNA(Tyr). ATP + L-Tyrosine + tRNA(Tyr) <=> AMP + Diphosphate + L-Tyrosyl-tRNA(Tyr) (R02918, EC 6.1.1.1). Catalysed by tyrosyl-tRNA synthetase: Yars1 (105988794), Yars2 (105998624).
* L-Alanine => L-Alanyl-tRNA. ATP + L-Alanine + tRNA(Ala) <=> AMP + Diphosphate + L-Alanyl-tRNA (R03038, EC 6.1.1.7). Catalysed by alanyl-tRNA synthetase: Aars1 (105983128), Aars2 (105987685).
* L-Arginine => L-Arginyl-tRNA(Arg). ATP + L-Arginine + tRNA(Arg) <=> AMP + Diphosphate + L-Arginyl-tRNA(Arg) (R03646, EC 6.1.1.19). Catalysed by arginyl-tRNA synthetase: Rars1 (105994957), Rars2 (105998217).
* L-Asparagine => L-Asparaginyl-tRNA(Asn). ATP + L-Asparagine + tRNA(Asn) <=> AMP + Diphosphate + L-Asparaginyl-tRNA(Asn) (R03648, EC 6.1.1.22). Catalysed by asparaginyl-tRNA synthetase: Nars2 (105984069), Nars1 (105987645).
* L-Asparaginyl-tRNA(Asn) => L-Aspartyl-tRNA(Asn). L-Asparaginyl-tRNA(Asn) + L-Glutamate + Orthophosphate + ADP <=> L-Aspartyl-tRNA(Asn) + L-Glutamine + ATP + H2O (R04212, EC 6.3.5.6). Catalysed by aspartyl-tRNA(Asn)/glutamyl-tRNA(Gln) amidotransferase subunit A: Qrsl1 (105990122); aspartyl-tRNA(Asn)/glutamyl-tRNA(Gln) amidotransferase subunit B: Gatb (105995888); aspartyl-tRNA(Asn)/glutamyl-tRNA(Gln) amidotransferase subunit C: Gatc (105984328).
* L-Cysteine => L-Cysteinyl-tRNA(Cys). ATP + L-Cysteine + tRNA(Cys) <=> AMP + Diphosphate + L-Cysteinyl-tRNA(Cys) (R03650, EC 6.1.1.16). Catalysed by cysteinyl-tRNA synthetase: Cars1 (105989272), Cars2 (105990495).
* L-Glutamine => Glutaminyl-tRNA. ATP + L-Glutamine + tRNA(Gln) <=> AMP + Diphosphate + Glutaminyl-tRNA (R03652, EC 6.1.1.18). Catalysed by glutaminyl-tRNA synthetase: Qars1 (105994517).
* Glutaminyl-tRNA => L-Glutamyl-tRNA(Gln). Glutaminyl-tRNA + L-Glutamate + Orthophosphate + ADP <=> L-Glutamyl-tRNA(Gln) + L-Glutamine + ATP + H2O (R03905, EC 6.3.5.7). Catalysed by aspartyl-tRNA(Asn)/glutamyl-tRNA(Gln) amidotransferase subunit A: Qrsl1; aspartyl-tRNA(Asn)/glutamyl-tRNA(Gln) amidotransferase subunit B: Gatb; aspartyl-tRNA(Asn)/glutamyl-tRNA(Gln) amidotransferase subunit C: Gatc.
* Glycine => Glycyl-tRNA(Gly). ATP + Glycine + tRNA(Gly) <=> AMP + Diphosphate + Glycyl-tRNA(Gly) (R03654, EC 6.1.1.14). Catalysed by glycyl-tRNA synthetase: Gars1 (105999981).
* L-Histidine => L-Histidyl-tRNA(His). ATP + L-Histidine + tRNA(His) <=> AMP + Diphosphate + L-Histidyl-tRNA(His) (R03655, EC 6.1.1.21). Catalysed by histidyl-tRNA synthetase: Hars1 (105988735), Hars2 (105988746).
* L-Isoleucine => L-Isoleucyl-tRNA(Ile). ATP + L-Isoleucine + tRNA(Ile) <=> AMP + Diphosphate + L-Isoleucyl-tRNA(Ile) (R03656, EC 6.1.1.5). Catalysed by isoleucyl-tRNA synthetase: Iars2 (105984954), Iars1 (105993227).
* L-Leucine => L-Leucyl-tRNA. ATP + L-Leucine + tRNA(Leu) <=> AMP + Diphosphate + L-Leucyl-tRNA (R03657, EC 6.1.1.4). Catalysed by leucyl-tRNA synthetase: Lars1 (105992579), Lars2 (105996251).
* L-Lysine => L-Lysyl-tRNA. ATP + L-Lysine + tRNA(Lys) <=> AMP + Diphosphate + L-Lysyl-tRNA (R03658, EC 6.1.1.6). Catalysed by lysyl-tRNA synthetase, class II: Kars1 (105983148).
* L-Methionine => L-Methionyl-tRNA. ATP + L-Methionine + tRNA(Met) <=> AMP + Diphosphate + L-Methionyl-tRNA (R03659, EC 6.1.1.10). Catalysed by methionyl-tRNA synthetase: Mars2 (105983760), Mars1 (105989258).
* L-Methionyl-tRNA + 10-Formyltetrahydrofolate <=> Tetrahydrofolate + N-Formylmethionyl-tRNA (R03940, EC 2.1.2.9). Catalysed by methionyl-tRNA formyltransferase: Mtfmt (105980931).
* L-Phenylalanine => L-Phenylalanyl-tRNA(Phe). ATP + L-Phenylalanine + tRNA(Phe) <=> AMP + Diphosphate + L-Phenylalanyl-tRNA(Phe) (R03660, EC 6.1.1.20). Catalysed by phenylalanyl-tRNA synthetase alpha chain: Fars2 (105986000), Farsa (105999277); phenylalanyl-tRNA synthetase beta chain: Farsb (105981657).
* L-Proline => L-Prolyl-tRNA(Pro). ATP + L-Proline + tRNA(Pro) <=> AMP + Diphosphate + L-Prolyl-tRNA(Pro) (R03661, EC 6.1.1.15). Catalysed by prolyl-tRNA synthetase: Pars2 (105989968); bifunctional glutamyl/prolyl-tRNA synthetase: Eprs1 (105984705).
* L-Serine => L-Seryl-tRNA(Ser). ATP + L-Serine + tRNA(Ser) <=> AMP + Diphosphate + L-Seryl-tRNA(Ser) (R03662, EC 6.1.1.11). Catalysed by seryl-tRNA synthetase: Sars2 (105993135), Sars1 (105997421).
* L-Threonine => L-Threonyl-tRNA(Thr). ATP + L-Threonine + tRNA(Thr) <=> AMP + Diphosphate + L-Threonyl-tRNA(Thr) (R03663, EC 6.1.1.3). Catalysed by threonyl-tRNA synthetase: Tars3 (105982323), Tars2 (105984721), Tars1 (105987372).
* L-Tryptophan => L-Tryptophanyl-tRNA(Trp). ATP + L-Tryptophan + tRNA(Trp) <=> AMP + Diphosphate + L-Tryptophanyl-tRNA(Trp) (R03664, EC 6.1.1.2). Catalysed by tryptophanyl-tRNA synthetase: Wars1 (105985169), Wars2 (105991910).
* L-Valine => L-Valyl-tRNA(Val). ATP + L-Valine + tRNA(Val) <=> AMP + Diphosphate + L-Valyl-tRNA(Val) (R03665, EC 6.1.1.9). Catalysed by valyl-tRNA synthetase: Vars2 (105996865), Vars1 (105997080).
* L-Aspartate => L-Aspartyl-tRNA(Asp). tRNA(Asp) + L-Aspartate + ATP <=> L-Aspartyl-tRNA(Asp) + Diphosphate + AMP (R05577, EC 6.1.1.12). Catalysed by aspartyl-tRNA synthetase: Dars2 (105985000); aspartyl-tRNA synthetase: Dars1 (105996635).
* L-Glutamate => L-Glutamyl-tRNA(Glu). tRNA(Glu) + L-Glutamate + ATP <=> L-Glutamyl-tRNA(Glu) + Diphosphate + AMP (R05578, EC 6.1.1.17). Catalysed by glutamyl-tRNA synthetase: Ears2 (105981996); bifunctional glutamyl/prolyl-tRNA synthetase: Eprs1.
* L-Serine => L-Seryl-tRNA(Sec). ATP + L-Serine + tRNA(Sec) <=> AMP + Diphosphate + L-Seryl-tRNA(Sec) (R08218, EC 6.1.1.11). Catalysed by seryl-tRNA synthetase: Sars2, Sars1.
* L-Seryl-tRNA(Sec) => O-Phosphoseryl-tRNA(Sec). L-Seryl-tRNA(Sec) + ATP <=> O-Phosphoseryl-tRNA(Sec) + ADP (R08223, EC 2.7.1.164). Catalysed by O-phosphoseryl-tRNA(Sec) kinase: Pstk (105989750).
* O-Phosphoseryl-tRNA(Sec) => L-Selenocysteinyl-tRNA(Sec). O-Phosphoseryl-tRNA(Sec) + Selenophosphoric acid + H2O <=> L-Selenocysteinyl-tRNA(Sec) + 2 Orthophosphate (R08224, EC 2.9.1.2). Catalysed by O-phospho-L-seryl-tRNASec:L-selenocysteinyl-tRNA synthase: Sepsecs (105980354).
